One subsystem of AGORA2 Lachnospiraceae nov ERR2221285, a genome-scale metabolic model of Lachnospiraceae nov ERR2221285, version 2.01: 11 reactions and 10 genes.
Reactions are grouped by the subsystem they have in other AGORA2 strains.

- N6-(1,2-Dicarboxyethyl)-AMP <-> AMP + Fumarate in the cytoplasm. adenylsuccinate lyase (EC 4.3.2.2), encoded by ERR2221285.contigs.RAST.CDS.5644.
- (S)-2-[5-Amino-1-(5-phospho-D-ribosyl)imidazole-4-carboxamido]succinate <-> 5-Amino-1-(5-Phospho-D-ribosyl)imidazole-4-carboxamide + Fumarate in the cytoplasm. adenylosuccinate lyase (EC 4.3.2.2), encoded by ERR2221285.contigs.RAST.CDS.5644.
- 10-Formyltetrahydrofolate + 5-Amino-1-(5-Phospho-D-ribosyl)imidazole-4-carboxamide <-> 5-Formamido-1-(5-phospho-D-ribosyl)imidazole-4-carboxamide + 5,6,7,8-Tetrahydrofolate in the cytoplasm. Phosphoribosylaminoimidazolecarboxamide Formyltransferase (EC 2.1.2.3), encoded by ERR2221285.contigs.RAST.CDS.1731 and ERR2221285.contigs.RAST.CDS.1731.
- Water + IMP <-> 5-Formamido-1-(5-phospho-D-ribosyl)imidazole-4-carboxamide in the cytoplasm. IMP Cyclohydrolase (EC 2.1.2.3, 3.5.4.10), encoded by ERR2221285.contigs.RAST.CDS.1731 and ERR2221285.contigs.RAST.CDS.1731.
- L-glutamine + Water + 5-Phospho-alpha-D-ribose 1-diphosphate -> L-glutamate + Diphosphate + 5-Phospho-beta-D-ribosylamine in the cytoplasm. Glutamine Phosphoribosyldiphosphate Amidotransferase (EC 2.4.2.14), encoded by ERR2221285.contigs.RAST.CDS.6353 or ERR2221285.contigs.RAST.CDS.5642.
- ATP + Glycine + 5-Phospho-beta-D-ribosylamine -> ADP + N1-(5-Phospho-D-ribosyl)glycinamide + proton + hydrogenphosphate in the cytoplasm. phosphoribosylglycinamide synthetase (EC 6.3.4.13), encoded by ERR2221285.contigs.RAST.CDS.5681.
- 10-Formyltetrahydrofolate + N1-(5-Phospho-D-ribosyl)glycinamide -> N2-Formyl-N1-(5-phospho-D-ribosyl)glycinamide + proton + 5,6,7,8-Tetrahydrofolate in the cytoplasm. phosphoribosylglycinamide formyltransferase, irreversible (EC 2.1.2.2), encoded by ERR2221285.contigs.RAST.CDS.5679.
- ATP + N2-Formyl-N1-(5-phospho-D-ribosyl)glycinamide + L-glutamine + Water -> ADP + 2-(Formamido)-N1-(5-phospho-D-ribosyl)acetamidine + L-glutamate + proton + hydrogenphosphate in the cytoplasm. Phosphoribosylformylglycinamidine Synthase (EC 6.3.5.3), encoded by ERR2221285.contigs.RAST.CDS.4217 and ERR2221285.contigs.RAST.CDS.4217 and unknown gene.
- ATP + 2-(Formamido)-N1-(5-phospho-D-ribosyl)acetamidine -> ADP + 5-amino-1-(5-phospho-D-ribosyl)imidazole + 2 proton + hydrogenphosphate in the cytoplasm. phosphoribosylaminoimidazole synthase (EC 6.3.3.1), encoded by ERR2221285.contigs.RAST.CDS.5678.
- 5-amino-1-(5-phospho-D-ribosyl)imidazole + ATP + Bicarbonate -> 5-amino-1-(5-phospho-D-ribosyl)imidazole-4-carboxylate + ADP + proton + hydrogenphosphate in the cytoplasm. Phosphoribosylaminoimidazole carboxylase (EC 4.1.1.21), encoded by ERR2221285.contigs.RAST.CDS.5677 and unknown gene.
- 5-amino-1-(5-phospho-D-ribosyl)imidazole-4-carboxylate + L-aspartate + ATP -> (S)-2-[5-Amino-1-(5-phospho-D-ribosyl)imidazole-4-carboxamido]succinate + ADP + proton + hydrogenphosphate in the cytoplasm. phosphoribosylaminoimidazolesuccinocarboxamide synthase (EC 6.3.2.6), encoded by ERR2221285.contigs.RAST.CDS.5641.

Genes: ERR2221285.contigs.RAST.CDS.5644, ERR2221285.contigs.RAST.CDS.1731, ERR2221285.contigs.RAST.CDS.5677, ERR2221285.contigs.RAST.CDS.5679, ERR2221285.contigs.RAST.CDS.6353, ERR2221285.contigs.RAST.CDS.5642, ERR2221285.contigs.RAST.CDS.5681, ERR2221285.contigs.RAST.CDS.5678, ERR2221285.contigs.RAST.CDS.5641, ERR2221285.contigs.RAST.CDS.4217

Subsystem: Purine synthesis